1,4-dihydroxy-2-naphthoate biosynthesis in Enterovibrio norvegicus FF-454

Class: Quinol/quinone metabolism. Proteins placed by automatic annotation (unreviewed entries).

Sub-pathway: 1,4-dihydroxy-2-naphthoate from chorismate
Step 1 of 7: isochorismate synthase (EC 5.4.4.2). Genes: menF (A1OK_02025, A0A1E5BZW7)
  chorismate = isochorismate [RHEA:18985]
Step 2 of 7: 2-succinyl-5-enolpyruvyl-6-hydroxy-3-cyclohexene-1-carboxylic-acid synthase (EC 2.2.1.9). Genes: menD (A1OK_02030, A0A1E5BZW5)
  isochorismate + 2-oxoglutarate + H(+) = 5-enolpyruvoyl-6-hydroxy-2-succinyl-cyclohex-3-ene-1-carboxylate + CO2 [RHEA:25593]
Step 3 of 7: 2-succinyl-6-hydroxy-2,4-cyclohexadiene-1-carboxylate synthase (EC 4.2.99.20). Genes: menH (A1OK_02035, A0A1E5BZW4)
  5-enolpyruvoyl-6-hydroxy-2-succinyl-cyclohex-3-ene-1-carboxylate = (1R,6R)-6-hydroxy-2-succinyl-cyclohexa-2,4-diene-1-carboxylate + pyruvate [RHEA:25597]
Step 4 of 7: o-succinylbenzoate synthase (EC 4.2.1.113). Genes: menC (A1OK_02045, A0A1E5C013)
  (1R,6R)-6-hydroxy-2-succinyl-cyclohexa-2,4-diene-1-carboxylate = 2-succinylbenzoate + H2O [RHEA:10196]
Step 6 of 7: 1,4-dihydroxy-2-naphthoyl-CoA synthase (EC 4.1.3.36). Genes: menB (A1OK_02040, A0A1E5BZW8)
  2-succinylbenzoyl-CoA + H(+) = 1,4-dihydroxy-2-naphthoyl-CoA + H2O [RHEA:26562]
